Tetrahydrofolylpolyglutamate biosynthesis in Carassius auratus

Class: Cofactor biosynthesis. Proteins placed by automatic annotation (unreviewed entries).

Member: tetrahydrofolate synthase (EC 6.3.2.17). Genes: LOC113038952 (A0A6P6IXP7), LOC113064405 (A0A6P6M2N1), LOC113064413 (A0A6P6M4B7), LOC113075730 (A0A6P6N587)
  (6S)-5,6,7,8-tetrahydrofolyl-(gamma-L-Glu)(n) + L-glutamate + ATP = (6S)-5,6,7,8-tetrahydrofolyl-(gamma-L-Glu)(n+1) + ADP + phosphate + H(+) [RHEA:10580]
